# Quorum sensing - Ornithinimicrobium avium
KEGG pathway orn02024
Organism: Ornithinimicrobium avium (Prokaryotes > Bacteria > Actinomycetota > Ornithinimicrobium)
Genes are placed on KEGG's reference pathway by orthology. The organism may not use every step.
Only part of this genome's gene assignments is listed here.
Class: Cellular Processes > Cellular community - prokaryotes

Genes:
* DV701_05135: 3-deoxy-7-phosphoheptulonate synthase class II [K01626; EC 2.5.1.54]
* DV701_15320: 3-deoxy-7-phosphoheptulonate synthase [K01626; EC 2.5.1.54]
* DV701_00960: long-chain fatty acid--CoA ligase [K01897; EC 6.2.1.3]
* DV701_05160: long-chain fatty acid--CoA ligase [K01897; EC 6.2.1.3]
* DV701_10075: long-chain fatty acid--CoA ligase [K01897; EC 6.2.1.3]
* DV701_12630: long-chain fatty acid--CoA ligase [K01897; EC 6.2.1.3]
* DV701_11370: amino acid ABC transporter substrate-binding protein [K01999]
* DV701_17260: ABC transporter ATP-binding protein [K02031]
* DV701_09795: ABC transporter substrate-binding protein [K02035]
* DV701_06490: preprotein translocase subunit SecA [K03070; EC 7.4.2.8]
* DV701_00550: signal recognition particle protein [K03106; EC 3.6.5.4]
* DV701_00540: signal recognition particle-docking protein FtsY [K03110]
* yajC (DV701_03325): preprotein translocase subunit YajC [K03210]
* DV701_08890: phenazine-specific anthranilate synthase component I [K13063; EC 2.6.1.86]
